A KEGG organism pathway
Organism: Streptomyces flavusporus (Prokaryotes > Bacteria > Actinomycetota > Streptomyces)
The steps and any description are KEGG's general ones. This genome's genes are matched to them by orthology.
Only part of this genome's gene assignments is listed here.

[Reaction sequence 1]
1. Pyruvate + Thiamin diphosphate => 2-(alpha-Hydroxyethyl)thiamine diphosphate. Pyruvate + Thiamin diphosphate <=> 2-(alpha-Hydroxyethyl)thiamine diphosphate + CO2 (R00014, EC 1.2.4.1). Catalysed by pyruvate dehydrogenase E1 component: aceE (ACKTSN_04045), aceE (ACKTSN_32535), aceE (ACKTSN_33570).
2. 2-(alpha-Hydroxyethyl)thiamine diphosphate + Enzyme N6-(lipoyl)lysine <=> [Dihydrolipoyllysine-residue acetyltransferase] S-acetyldihydrolipoyllysine + Thiamin diphosphate (R03270, EC 1.2.4.1). Catalysed by pyruvate dehydrogenase E1 component: aceE.
3. [Dihydrolipoyllysine-residue acetyltransferase] S-acetyldihydrolipoyllysine <=> Acetyl-CoA + Enzyme N6-(dihydrolipoyl)lysine. Acetyl-CoA + Enzyme N6-(dihydrolipoyl)lysine <=> CoA + [Dihydrolipoyllysine-residue acetyltransferase] S-acetyldihydrolipoyllysine (R02569, EC 2.3.1.12). Catalysed by pyruvate dehydrogenase E2 component (dihydrolipoyllysine-residue acetyltransferase): sucB (ACKTSN_33590).
* Alternative to steps 1-3: Pyruvate => Acetyl-CoA. Pyruvate + CoA + NAD+ <=> Acetyl-CoA + CO2 + NADH + H+ (R00209, EC 1.2.1.104). Catalysed by pyruvate dehydrogenase E1 component: aceE; dihydrolipoyl dehydrogenase: lpdA (ACKTSN_08665), lpdA (ACKTSN_33595); pyruvate dehydrogenase E2 component (dihydrolipoyllysine-residue acetyltransferase): sucB.
4. Enzyme N6-(dihydrolipoyl)lysine <=> Enzyme N6-(lipoyl)lysine. Enzyme N6-(dihydrolipoyl)lysine + NAD+ <=> Enzyme N6-(lipoyl)lysine + NADH + H+ (R07618, EC 1.8.1.4). Catalysed by dihydrolipoyl dehydrogenase: lpdA.

[Reaction sequence 2 (genes listed for only part of it)]
1. Oxaloacetate + Acetyl-CoA <=> Citrate. Reaction R00351.
2. Citrate <=> Isocitrate. Citrate <=> cis-Aconitate + H2O (R01325, EC 4.2.1.3). Catalysed by aconitate hydratase A / 2-methylisocitrate dehydratase: acnA (ACKTSN_11515). Then: Isocitrate <=> cis-Aconitate + H2O (R01900, EC 4.2.1.3). Catalysed by aconitate hydratase A / 2-methylisocitrate dehydratase: acnA. Alternatively: Citrate <=> Isocitrate (R01324, EC 4.2.1.3). Catalysed by aconitate hydratase A / 2-methylisocitrate dehydratase: acnA.
3. Isocitrate => 2-Oxoglutarate. Reaction R01899 then R00268 or R00267 or R00709.

[Further reactions]
* Succinyl-CoA <=> Succinate. ATP + Succinate + CoA <=> ADP + Orthophosphate + Succinyl-CoA (R00405, EC 6.2.1.5). Catalysed by succinyl-CoA synthetase alpha subunit: sucD (ACKTSN_07510), sucD (ACKTSN_18515); succinyl-CoA synthetase beta subunit: sucC (ACKTSN_07515), sucC (ACKTSN_18520).
* (S)-Malate <=> Oxaloacetate. (S)-Malate + NAD+ <=> Oxaloacetate + NADH + H+ (R00342, EC 1.1.1.37). Catalysed by malate dehydrogenase: ACKTSN_18440.

The pathway described above: Citrate cycle (TCA cycle) - Streptomyces flavusporus
KEGG pathway sflu00020
Class: Metabolism > Carbohydrate metabolism

[Modules complete in this genome]
* Citrate cycle, first carbon oxidation, oxaloacetate => 2-oxoglutarate (M00010)
* Citrate cycle, second carbon oxidation, 2-oxoglutarate => oxaloacetate (M00011)
* Gluconeogenesis, oxaloacetate => fructose-6P (M00003)
* Pyruvate oxidation, pyruvate => acetyl-CoA (M00307)
